Serotonin biosynthesis in Gasterosteus aculeatus aculeatus

Class: Aromatic compound metabolism. Proteins placed by automatic annotation (unreviewed entries).

Sub-pathway: serotonin from L-tryptophan
Step 1 of 2: tryptophan 5-monooxygenase (EC 1.14.16.4). Genes: ENSGACG00000005752.2 (G3NQI7), ENSGACG00000007717.2 (G3NY21), ENSGACG00000012591.2 (G3PGF9)
  (6R)-L-erythro-5,6,7,8-tetrahydrobiopterin + L-tryptophan + O2 = 5-hydroxy-L-tryptophan + (4aS,6R)-4a-hydroxy-L-erythro-5,6,7,8-tetrahydrobiopterin [RHEA:16709]
